Sopen08g028640 targets
Solanum pennellii, PlantRegMap

Method: promoter scan with the factor's binding motif, no further support

Genes with the motif in their promoter (754):
Sopen03g025700, Sopen04g036600, Sopen04g006520, Sopen04g005170, Sopen11g023480, Sopen12g025930, Sopen08g010320, Sopen11g015910, Sopen10g027480, Sopen06g026380, Sopen09g005340, Sopen12g025380, Sopen07g013320, Sopen09g019210, Sopen06g028020, Sopen00g001140, Sopen10g006060, Sopen02g034400, Sopen09g023190, Sopen01g039690, Sopen12g001860, Sopen02g018650, Sopen05g002590, Sopen10g011240, Sopen09g023250,
Sopen07g032830, Sopen07g018420, Sopen09g031980, Sopen07g009560, Sopen00g010070, Sopen03g027460, Sopen01g002700, Sopen02g027640, Sopen02g006950, Sopen09g005110, Sopen08g026090, Sopen12g021040, Sopen02g008440, Sopen09g020470, Sopen05g012430, Sopen02g035250, Sopen04g020070, Sopen04g017070, Sopen09g002760, Sopen03g039530, Sopen12g012830, Sopen04g035050, Sopen11g004720, Sopen10g022690, Sopen09g033100,
Sopen02g018700, Sopen11g009830, Sopen00g007440, Sopen06g004890, Sopen09g003540, Sopen10g035070, Sopen07g009530, Sopen04g003970, Sopen08g005650, Sopen10g001660, Sopen04g006970, Sopen03g029820, Sopen04g003770, Sopen05g033570, Sopen01g011980, Sopen06g016970, Sopen02g004760, Sopen11g019450, Sopen12g024630, Sopen01g030880, Sopen03g020920, Sopen06g014040, Sopen03g036640, Sopen03g030090, Sopen12g008610,
Sopen08g005880, Sopen07g020870, Sopen03g003230, Sopen07g019730, Sopen01g016990, Sopen02g035010, Sopen02g014580, Sopen02g013130, Sopen07g024120, Sopen01g046890, Sopen08g025040, Sopen03g029980, Sopen07g032900, Sopen02g030210, Sopen04g008330, Sopen11g020240, Sopen12g022260, Sopen05g033460, Sopen12g021050, Sopen04g026820, Sopen08g008100, Sopen05g014160, Sopen01g017850, Sopen12g014780, Sopen02g023460,
Sopen11g008410, Sopen05g019950, Sopen06g030490, Sopen00g001950, Sopen02g013180, Sopen09g012410, Sopen11g028620, Sopen12g012160, Sopen07g031510, Sopen03g037300, Sopen02g005590, Sopen05g034420, Sopen12g006000, Sopen08g020440, Sopen05g025660, Sopen07g017910, Sopen06g013340, Sopen12g014500, Sopen09g005460, Sopen09g013270, Sopen12g020990, Sopen10g014890, Sopen03g017570, Sopen01g009540, Sopen09g012330,
Sopen07g011560, Sopen10g011220, Sopen05g026020, Sopen01g030300, Sopen01g018100, Sopen07g008930, Sopen01g053270, Sopen02g004620, Sopen04g015360, Sopen02g029520, Sopen12g020340, Sopen09g019130, Sopen09g022220, Sopen04g015580, Sopen06g007160, Sopen03g034310, Sopen06g020960, Sopen02g039230, Sopen08g023180, Sopen03g035650, Sopen12g032070, Sopen03g033520, Sopen11g023250, Sopen10g024150, Sopen12g028370,
Sopen01g040540, Sopen04g016710, Sopen12g024850, Sopen10g019870, Sopen12g013660, Sopen05g019460, Sopen06g015160, Sopen03g041490, Sopen02g006240, Sopen09g013860, Sopen05g023270, Sopen07g023610, Sopen01g054020, Sopen03g018360, Sopen05g023130, Sopen01g044350, Sopen08g027330, Sopen10g013620, Sopen10g034430, Sopen10g029270, Sopen02g015530, Sopen09g032950, Sopen04g023830, Sopen02g010870, Sopen09g031020,
Sopen07g016360, Sopen07g032870, Sopen05g017330, Sopen07g012800, Sopen07g003100, Sopen04g014140, Sopen11g029580, Sopen04g002250, Sopen01g023440, Sopen05g027370, Sopen12g028680, Sopen04g013030, Sopen04g024590, Sopen08g016130, Sopen05g013840, Sopen07g028100, Sopen12g032530, Sopen11g006990, Sopen00g006210, Sopen04g011220, Sopen01g020970, Sopen07g029730, Sopen04g011230, Sopen12g025540, Sopen09g030950,
Sopen03g019770, Sopen11g022720, Sopen06g020480, Sopen07g022300, Sopen00g001440, Sopen03g031460, Sopen05g005690, Sopen03g017820, Sopen07g016450, Sopen02g007110, Sopen01g053810, Sopen00g001980, Sopen06g013140, Sopen10g020230, Sopen09g028460, Sopen01g001230, Sopen09g026340, Sopen12g017100, Sopen02g009670, Sopen06g001600, Sopen12g027030, Sopen04g036080, Sopen02g027440, Sopen04g031850, Sopen07g027660,
Sopen12g017400, Sopen09g006900, Sopen04g011320, Sopen08g017130, Sopen12g014390, Sopen03g036250, Sopen03g031880, Sopen02g024740, Sopen04g008050, Sopen06g003070, Sopen11g009190, Sopen01g047250, Sopen09g034350, Sopen03g005590, Sopen06g003460, Sopen02g014810, Sopen01g020790, Sopen09g011340, Sopen05g022900, Sopen03g021430, Sopen01g023760, Sopen09g022610, Sopen07g002420, Sopen01g021490, Sopen10g016420,
Sopen08g029670, Sopen04g028090, Sopen09g012900, Sopen07g010130, Sopen11g004560, Sopen03g037760, Sopen01g013500, Sopen05g010370, Sopen04g017790, Sopen10g034020, Sopen01g037230, Sopen08g029550, Sopen09g017800, Sopen01g046480, Sopen01g034270, Sopen04g005020, Sopen05g012270, Sopen04g024300, Sopen07g009680, Sopen00g001290, Sopen02g037910, Sopen09g031650, Sopen07g031520, Sopen09g035900, Sopen12g010130,
Sopen04g015470, Sopen00g003780, Sopen09g015050, Sopen00g014350, Sopen10g024910, Sopen05g004240, Sopen02g025850, Sopen02g025740, Sopen00g008910, Sopen12g025430, Sopen01g017970, Sopen11g021200, Sopen02g016030, Sopen06g009240, Sopen11g012870, Sopen06g028590, Sopen03g002320, Sopen02g005600, Sopen09g025860, Sopen10g026760, Sopen09g002130, Sopen04g005570, Sopen07g009710, Sopen02g010930, Sopen08g009580,
Sopen09g002150, Sopen07g013780, Sopen12g011560, Sopen04g027090, Sopen01g022600, Sopen07g030230, Sopen00g005370, Sopen00g005540, Sopen07g028110, Sopen12g026170, Sopen09g008440, Sopen10g021170, Sopen10g033660, Sopen05g007630, Sopen05g034610, Sopen11g029440, Sopen10g035010, Sopen01g028800, Sopen09g023210, Sopen02g036580, Sopen01g032250, Sopen05g023180, Sopen04g034840, Sopen03g010310, Sopen01g052650,
Sopen01g017900, Sopen09g005470, Sopen04g017100, Sopen05g002970, Sopen12g025480, Sopen06g034230, Sopen09g010930, Sopen12g015830, Sopen06g008410, Sopen04g011000, Sopen04g003800, Sopen03g034490, Sopen04g014740, Sopen02g001690, Sopen01g037780, Sopen02g019390, Sopen09g002940, Sopen03g039840, Sopen08g014540, Sopen09g036460, Sopen07g032030, Sopen01g027990, Sopen09g005620, Sopen05g028490, Sopen04g016200,
Sopen08g020100, Sopen03g028640, Sopen12g025820, Sopen12g028590, Sopen05g005990, Sopen01g032140, Sopen02g029910, Sopen11g027710, Sopen09g012140, Sopen12g027240, Sopen08g027450, Sopen06g025580, Sopen05g019920, Sopen10g029620, Sopen09g018420, Sopen04g003740, Sopen06g022690, Sopen12g025470, Sopen08g010040, Sopen02g025310, Sopen01g048740, Sopen12g031350, Sopen06g006410, Sopen08g027500, Sopen11g014700,
Sopen07g011070, Sopen03g028050, Sopen02g026990, Sopen03g038820, Sopen08g012940, Sopen05g011910, Sopen07g015050, Sopen06g033010, Sopen04g012130, Sopen08g023160, Sopen04g035740, Sopen10g010560, Sopen08g012510, Sopen00g001960, Sopen06g014980, Sopen03g026370, Sopen08g022540, Sopen03g023080, Sopen03g015930, Sopen08g009430, Sopen06g018010, Sopen06g001560, Sopen05g001670, Sopen07g012120, Sopen07g004750,
Sopen02g025700, Sopen04g035230, Sopen10g010920, Sopen03g021040, Sopen04g035060, Sopen04g001030, Sopen08g011180, Sopen05g031350, Sopen03g040990, Sopen06g026650, Sopen04g003410, Sopen10g007720, Sopen12g020170, Sopen06g003470, Sopen09g001730, Sopen06g012930, Sopen01g047240, Sopen09g018920, Sopen00g001550, Sopen00g011800, Sopen11g009810, Sopen10g018850, Sopen01g013280, Sopen11g012660, Sopen12g025510,
Sopen06g018310, Sopen09g010520, Sopen06g014120, Sopen05g013280, Sopen02g005950, Sopen08g013830, Sopen01g015860, Sopen02g013740, Sopen01g022520, Sopen05g028180, Sopen06g009260, Sopen00g006730, Sopen12g003710, Sopen10g014680, Sopen05g002170, Sopen08g007570, Sopen00g008410, Sopen08g007610, Sopen08g030610, Sopen05g022430, Sopen01g036030, Sopen01g020170, Sopen10g014880, Sopen05g033280, Sopen02g013110,
Sopen04g021710, Sopen09g022300, Sopen11g014460, Sopen10g023570, Sopen11g004370, Sopen00g001180, Sopen05g014320, Sopen07g009700, Sopen05g011360, Sopen04g024040, Sopen05g017830, Sopen05g024400, Sopen12g015680, Sopen03g025480, Sopen02g007040, Sopen05g030780, Sopen00g003550, Sopen02g005970, Sopen02g017920, Sopen05g015140, Sopen09g003550, Sopen05g018290, Sopen12g015330, Sopen08g001320, Sopen11g029970,
Sopen07g009480, Sopen05g019790, Sopen05g005660, Sopen05g002650, Sopen06g022280, Sopen09g032360, Sopen10g002090, Sopen00g014150, Sopen04g028720, Sopen06g031040, Sopen11g012880, Sopen01g004590, Sopen02g008130, Sopen03g013560, Sopen03g019760, Sopen04g001780, Sopen11g012900, Sopen08g015370, Sopen10g026210, Sopen08g026650, Sopen02g009980, Sopen02g024010, Sopen07g009900, Sopen01g037680, Sopen09g014540,
Sopen07g009750, Sopen12g016440, Sopen10g004640, Sopen02g009460, Sopen04g010800, Sopen09g023530, Sopen06g030870, Sopen02g002500, Sopen01g017960, Sopen12g025390, Sopen03g020630, Sopen09g028540, Sopen11g016420, Sopen00g002230, Sopen12g005770, Sopen01g051530, Sopen10g029840, Sopen11g012860, Sopen07g019470, Sopen10g033220, Sopen04g015220, Sopen06g005000, Sopen03g006270, Sopen03g027000, Sopen01g011040,
Sopen04g015790, Sopen07g012010, Sopen06g002110, Sopen04g023570, Sopen08g025330, Sopen04g003760, Sopen12g034510, Sopen04g030770, Sopen00g001740, Sopen08g030890, Sopen00g002810, Sopen06g009830, Sopen06g012340, Sopen12g008520, Sopen01g052060, Sopen05g009340, Sopen01g022140, Sopen08g014390, Sopen08g010020, Sopen11g013790, Sopen11g027910, Sopen05g013070, Sopen03g030100, Sopen00g006850, Sopen07g024590,
Sopen02g013350, Sopen02g038820, Sopen02g027200, Sopen09g004610, Sopen07g004070, Sopen01g022020, Sopen02g008690, Sopen03g006970, Sopen02g012770, Sopen08g010180, Sopen12g017740, Sopen03g012000, Sopen07g003630, Sopen02g009090, Sopen03g003550, Sopen08g023640, Sopen05g022980, Sopen02g023140, Sopen00g008900, Sopen01g052660, Sopen04g002220, Sopen06g009310, Sopen05g018490, Sopen10g029640, Sopen01g019090,
Sopen02g023690, Sopen11g028450, Sopen01g039970, Sopen10g020570, Sopen01g044130, Sopen01g003010, Sopen00g002220, Sopen07g013500, Sopen02g035130, Sopen07g007780, Sopen06g035770, Sopen07g029200, Sopen03g035390, Sopen00g006740, Sopen07g006100, Sopen08g010250, Sopen05g003110, Sopen01g015300, Sopen01g005140, Sopen05g025370, Sopen09g005190, Sopen05g014480, Sopen09g002930, Sopen01g010150, Sopen12g011100,
Sopen06g013080, Sopen05g031040, Sopen01g049720, Sopen04g015640, Sopen02g018470, Sopen05g017820, Sopen01g051700, Sopen10g009920, Sopen00g006410, Sopen05g034510, Sopen06g008770, Sopen00g006700, Sopen02g025900, Sopen06g011770, Sopen08g021200, Sopen08g015130, Sopen08g013680, Sopen12g012320, Sopen01g038160, Sopen04g011290, Sopen12g015600, Sopen02g037000, Sopen10g027790, Sopen00g007500, Sopen08g001900,
Sopen03g021480, Sopen02g023040, Sopen09g012150, Sopen12g027290, Sopen06g009560, Sopen03g034330, Sopen07g008140, Sopen02g012760, Sopen04g004490, Sopen03g004400, Sopen07g025330, Sopen04g029180, Sopen12g012610, Sopen06g006680, Sopen06g021720, Sopen12g034960, Sopen01g010020, Sopen01g002010, Sopen00g004120, Sopen04g015430, Sopen01g009260, Sopen02g016720, Sopen07g032180, Sopen04g005380, Sopen01g020910,
Sopen04g034340, Sopen03g027670, Sopen07g034160, Sopen06g002590, Sopen00g001730, Sopen12g010790, Sopen03g026860, Sopen09g022860, Sopen11g006270, Sopen11g008120, Sopen04g029680, Sopen03g030160, Sopen04g010630, Sopen07g018410, Sopen04g027960, Sopen10g024880, Sopen12g033960, Sopen05g020450, Sopen12g004730, Sopen07g027530, Sopen01g050060, Sopen10g034870, Sopen03g037280, Sopen12g021590, Sopen07g031540,
Sopen10g033800, Sopen11g009100, Sopen06g030840, Sopen11g005140, Sopen02g032490, Sopen12g032720, Sopen09g011040, Sopen01g023680, Sopen03g030300, Sopen10g013350, Sopen09g032240, Sopen05g011690, Sopen01g042040, Sopen02g033070, Sopen04g016250, Sopen10g020580, Sopen07g014130, Sopen01g004060, Sopen05g017870, Sopen05g012790, Sopen04g030150, Sopen07g014080, Sopen07g009520, Sopen07g032380, Sopen10g005430,
Sopen10g034080, Sopen01g035480, Sopen01g037450, Sopen04g007580, Sopen07g029060, Sopen02g010460, Sopen08g002620, Sopen08g007580, Sopen06g028630, Sopen06g025090, Sopen04g007350, Sopen01g019900, Sopen04g030850, Sopen03g040800, Sopen00g007010, Sopen02g008180, Sopen12g011960, Sopen06g012360, Sopen12g010290, Sopen07g025190, Sopen12g005400, Sopen11g029050, Sopen09g022370, Sopen04g024490, Sopen08g007900,
Sopen08g021940, Sopen02g026960, Sopen05g019480, Sopen11g025760, Sopen06g032050, Sopen01g039320, Sopen04g004300, Sopen03g036750, Sopen08g026630, Sopen00g002830, Sopen09g011410, Sopen09g034250, Sopen05g021690, Sopen12g010880, Sopen03g027570, Sopen07g034240, Sopen04g020970, Sopen02g019710, Sopen02g010140, Sopen11g008000, Sopen04g002530, Sopen03g022510, Sopen03g037390, Sopen07g003150, Sopen09g011430,
Sopen10g027490, Sopen03g013190, Sopen06g024390, Sopen04g007820
